Propanoate metabolism - Alteromonas stellipolaris R10SW13
KEGG pathway aaw00640
Organism: Alteromonas stellipolaris R10SW13 (Prokaryotes > Bacteria > other Gammaproteobacteria > Alteromonas)
Genes are placed on KEGG's reference pathway by orthology. The organism may not use every step.
Class: Metabolism > Carbohydrate metabolism

Methylcitrate cycle (module M00982, complete in this genome):
1. Oxaloacetate + Propanoyl-CoA <=> 2-Methylcitrate. 2-Methylcitrate + CoA <=> Propanoyl-CoA + Oxaloacetate + H2O (R00931, EC 2.3.3.5). Catalysed by 2-methylcitrate synthase: AVL56_15725.
2. 2-Methylcitrate => 2-Methyl-trans-aconitate. 2-Methylcitrate <=> 2-Methyl-trans-aconitate + H2O (R11263, EC 4.2.1.117). Catalysed by 2-methylcitrate dehydratase (2-methyl-trans-aconitate forming): AVL56_15730.
3. 2-Methyl-trans-aconitate <=> (Z)-But-2-ene-1,2,3-tricarboxylate (R11264, EC 5.3.3.-). Catalysed by 2-methylaconitate isomerase: AVL56_15735.
4. (Z)-But-2-ene-1,2,3-tricarboxylate <=> (2S,3R)-3-Hydroxybutane-1,2,3-tricarboxylate. (2S,3R)-3-Hydroxybutane-1,2,3-tricarboxylate <=> (Z)-But-2-ene-1,2,3-tricarboxylate + H2O (R04425, EC 4.2.1.99). Catalysed by aconitate hydratase 2 / 2-methylisocitrate dehydratase: AVL56_03630, AVL56_03640; aconitate hydratase A / 2-methylisocitrate dehydratase: acnA (AVL56_01690).
5. (2S,3R)-3-Hydroxybutane-1,2,3-tricarboxylate <=> Succinate. (2S,3R)-3-Hydroxybutane-1,2,3-tricarboxylate <=> Pyruvate + Succinate (R00409, EC 4.1.3.30). Catalysed by isocitrate/methylisocitrate lyase: AVL56_13870; methylisocitrate lyase: prpB (AVL56_15720).
6. Succinate => Fumarate. Quinone + Succinate <=> Hydroquinone + Fumarate (R02164, EC 1.3.5.1). Catalysed by succinate dehydrogenase flavoprotein subunit: sdhA (AVL56_10765); succinate dehydrogenase iron-sulfur subunit: sdhB (AVL56_10760); succinate dehydrogenase cytochrome b subunit: AVL56_10775; succinate dehydrogenase membrane anchor subunit: sdhD (AVL56_10770).
7. Fumarate => (S)-Malate. (S)-Malate <=> Fumarate + H2O (R01082, EC 4.2.1.2). Catalysed by fumarate hydratase, class I: AVL56_05035; fumarate hydratase, class II: aspA (AVL56_15925).
8. (S)-Malate => Oxaloacetate. (S)-Malate + NAD+ <=> Oxaloacetate + NADH + H+ (R00342, EC 1.1.1.37). Catalysed by malate dehydrogenase: AVL56_16965.

Further reactions:
  Propenoyl-CoA <=> 3-Hydroxypropionyl-CoA. 3-Hydroxypropionyl-CoA <=> Propenoyl-CoA + H2O (R03045, EC 4.2.1.17). Catalysed by 3-hydroxyacyl-CoA dehydrogenase / enoyl-CoA hydratase / 3-hydroxybutyryl-CoA epimerase: fadJ (AVL56_09195); 3-hydroxyacyl-CoA dehydrogenase / enoyl-CoA hydratase / 3-hydroxybutyryl-CoA epimerase / enoyl-CoA isomerase: fadB (AVL56_02695).
  3-Oxopropanoate => Acetyl-CoA. 3-Oxopropanoate + CoA + NAD+ <=> Acetyl-CoA + CO2 + NADH + H+ (R00705, EC 1.2.1.18, 1.2.1.27). Catalysed by malonate-semialdehyde dehydrogenase (acetylating) / methylmalonate-semialdehyde dehydrogenase: AVL56_00620, AVL56_00775.
  3-Oxopropanoate => Acetyl-CoA. 3-Oxopropanoate + CoA + NADP+ <=> Acetyl-CoA + CO2 + NADPH + H+ (R00706, EC 1.2.1.18). Catalysed by malonate-semialdehyde dehydrogenase (acetylating) / methylmalonate-semialdehyde dehydrogenase: AVL56_00620, AVL56_00775.
  (S)-Methylmalonyl-CoA <=> (R)-Methylmalonyl-CoA. (R)-Methylmalonyl-CoA <=> (S)-Methylmalonyl-CoA (R02765, EC 5.1.99.1). Catalysed by methylmalonyl-CoA/ethylmalonyl-CoA epimerase: AVL56_14675.
  Propanoyl-CoA <=> Propionyladenylate. Propionyladenylate + CoA <=> AMP + Propanoyl-CoA (R00926, EC 6.2.1.1, 6.2.1.17). Catalysed by acetyl-CoA synthetase: AVL56_17090; propionyl-CoA synthetase: prpE (AVL56_08045).
  Propionyladenylate <=> Propanoate. ATP + Propanoate <=> Diphosphate + Propionyladenylate (R01354, EC 6.2.1.1, 6.2.1.17). Catalysed by acetyl-CoA synthetase: AVL56_17090; propionyl-CoA synthetase: prpE.
  Propanoyl phosphate <=> Propanoyl-CoA. Propanoyl-CoA + Orthophosphate <=> Propanoyl phosphate + CoA (R00921, EC 2.3.1.8). Catalysed by phosphate acetyltransferase: AVL56_07985.
  Thiamin diphosphate + 2-Oxobutanoate => 2-(alpha-Hydroxypropyl)thiamine diphosphate. 2-Oxobutanoate + Thiamin diphosphate <=> 2-(alpha-Hydroxypropyl)thiamine diphosphate + CO2 (R10996, EC 1.2.4.4). Catalysed by 2-oxoisovalerate dehydrogenase E1 component subunit alpha: AVL56_05050; 2-oxoisovalerate dehydrogenase E1 component subunit beta: AVL56_05055.
  2-(alpha-Hydroxypropyl)thiamine diphosphate + Enzyme N6-(lipoyl)lysine <=> Enzyme N6-(S-propyldihydrolipoyl)lysine + Thiamin diphosphate (R10997, EC 1.2.4.4). Catalysed by 2-oxoisovalerate dehydrogenase E1 component subunit alpha: AVL56_05050; 2-oxoisovalerate dehydrogenase E1 component subunit beta: AVL56_05055.
  Enzyme N6-(S-propyldihydrolipoyl)lysine => Enzyme N6-(dihydrolipoyl)lysine + Propanoyl-CoA. Propanoyl-CoA + Enzyme N6-(dihydrolipoyl)lysine <=> CoA + Enzyme N6-(S-propyldihydrolipoyl)lysine (R10998, EC 2.3.1.168). Catalysed by 2-oxoisovalerate dehydrogenase E2 component (dihydrolipoyl transacylase): AVL56_05060.
  Enzyme N6-(dihydrolipoyl)lysine => Enzyme N6-(lipoyl)lysine. Enzyme N6-(dihydrolipoyl)lysine + NAD+ <=> Enzyme N6-(lipoyl)lysine + NADH + H+ (R07618, EC 1.8.1.4). Catalysed by dihydrolipoyl dehydrogenase: AVL56_15165.
  Propanoate <=> Propanoyl phosphate. ATP + Propanoate <=> ADP + Propanoyl phosphate (R01353, EC 2.7.2.1). Catalysed by acetate kinase: AVL56_07990.
  3-Oxopropanoate <=> beta-Alanine. L-Alanine + 3-Oxopropanoate <=> Pyruvate + beta-Alanine (R00907, EC 2.6.1.18). Catalysed by beta-alanine--pyruvate transaminase: AVL56_00770.
  Acetyl-CoA => Malonyl-CoA. ATP + Acetyl-CoA + HCO3- <=> ADP + Orthophosphate + Malonyl-CoA (R00742, EC 6.4.1.2). Catalysed by acetyl-CoA carboxylase, biotin carboxylase subunit: AVL56_18995; acetyl-CoA carboxylase carboxyl transferase subunit alpha: AVL56_04915; acetyl-CoA carboxylase carboxyl transferase subunit beta: AVL56_12570; acetyl-CoA carboxylase biotin carboxyl carrier protein: AVL56_18990.
  (S)-Methylmalonate semialdehyde => Propanoyl-CoA. (S)-Methylmalonate semialdehyde + CoA + NAD+ <=> Propanoyl-CoA + CO2 + NADH + H+ (R00935, EC 1.2.1.27). Catalysed by malonate-semialdehyde dehydrogenase (acetylating) / methylmalonate-semialdehyde dehydrogenase: AVL56_00620, AVL56_00775.
  Succinate <=> Succinyl-CoA. ATP + Succinate + CoA <=> ADP + Orthophosphate + Succinyl-CoA (R00405, EC 6.2.1.5). Catalysed by succinyl-CoA synthetase alpha subunit: AVL56_10740; succinyl-CoA synthetase beta subunit: sucC (AVL56_10745).
  Glycerone phosphate => Methylglyoxal. Glycerone phosphate <=> Methylglyoxal + Orthophosphate (R01016, EC 4.2.3.3). Catalysed by methylglyoxal synthase: AVL56_02115.
  Methylglyoxal => Hydroxyacetone. Methylglyoxal + NADPH + H+ <=> Hydroxyacetone + NADP+ (R02528, EC 1.1.1.-). Catalysed by NADP-dependent alcohol dehydrogenase: AVL56_04005.

Modules complete in this genome:
  Methylcitrate cycle (M00982)
